MapMan bin: Protein modification > phosphorylation > TKL protein kinase superfamily > protein kinase (LRR-XIV)
Species: Tarenaya hassleriana
Database: MapMan bin assignment (PLAZA 5.0)
Identifier: 18.4.1.14
Parent bin: Protein modification > phosphorylation > TKL protein kinase superfamily

Genes assigned to this bin (2):
- THA.LOC104807317
- THA.LOC104819607
